# Protein homeostasis > ubiquitin-proteasome system > ubiquitin-fold protein conjugation > ubiquitin conjugation (ubiquitylation) > ubiquitin-ligase E3 activities > RBR-type E3 ligase activities > E3 ubiquitin ligase (RBR-Helicase)

Organism: Marchantia polymorpha
Source: MapMan bin assignment (MapMan store resource 538)

Genes assigned to this bin (1):
- mapoly0046s0024

Identifier: 19.2.2.1.4.4.3
Parent bin: Protein homeostasis > ubiquitin-proteasome system > ubiquitin-fold protein conjugation > ubiquitin conjugation (ubiquitylation) > ubiquitin-ligase E3 activities > RBR-type E3 ligase activities
